A KEGG organism pathway
Organism: Caretta caretta (Loggerhead turtle) (Eukaryotes > Animals > Reptiles > Testudines)
Projected from a reference pathway through KEGG orthologs, so not all of it need apply to this organism.

## Genes
* POLE (125622843): DNA polymerase epsilon catalytic subunit A isoform X1 [K02324; EC 2.7.7.7]
* POLE2 (125639198): DNA polymerase epsilon subunit 2 isoform X1 [K02325; EC 2.7.7.7]
* POLE3 (125623459): DNA polymerase epsilon subunit 3 isoform X1 [K02326; EC 2.7.7.7]
* 125630925: DNA polymerase epsilon subunit 3-like [K02326; EC 2.7.7.7]
* POLD1 (125628389): LOW QUALITY PROTEIN: DNA polymerase delta catalytic subunit [K02327; EC 2.7.7.7]
* POLD2 (125626431): DNA polymerase delta subunit 2 [K02328]
* POLB (125626300): DNA polymerase beta isoform X1 [K02330; EC 2.7.7.7, 4.2.99.-]
* POLG (125643294): DNA polymerase subunit gamma-1 isoform X1 [K02332; EC 2.7.7.7]
* POLG2 (125621295): DNA polymerase gamma 2 [K02333]
* POLD3 (125631763): DNA polymerase delta subunit 3 isoform X1 [K03504]
* POLD4 (125637680): DNA polymerase delta subunit 4 [K03505]
* POLE4 (125627248): DNA polymerase epsilon subunit 4 [K03506; EC 2.7.7.7]
* POLL (125639686): DNA polymerase lambda isoform X1 [K03512; EC 2.7.7.7, 4.2.99.-]
* MUTYH (125641805): adenine DNA glycosylase isoform X1 [K03575; EC 3.2.2.31]
* UNG (125622912): uracil-DNA glycosylase isoform X1 [K03648; EC 3.2.2.27]
* MPG (125643412): DNA-3-methyladenine glycosylase isoform X1 [K03652; EC 3.2.2.21]
* OGG1 (125639410): N-glycosylase/DNA lyase [K03660; EC 3.2.2.-, 4.2.99.18]
* 125632937: flap endonuclease 1-like isoform X1 [K04799; EC 3.1.-.-]
* FEN1 (125638475): flap endonuclease 1 [K04799; EC 3.1.-.-]
* PCNA (125626455): proliferating cell nuclear antigen [K04802]
* PARG (125640261): poly(ADP-ribose) glycohydrolase isoform X1 [K07759; EC 3.2.1.143]
* PNKP (125628207): bifunctional polynucleotide phosphatase/kinase [K08073; EC 3.1.3.32, 2.7.1.78]
* NEIL1 (125644431): endonuclease 8-like 1 isoform X1 [K10567; EC 3.2.2.-, 4.2.99.18]
* NEIL2 (125634704): endonuclease 8-like 2 [K10568; EC 3.2.2.-, 4.2.99.18]
* NEIL3 (125635749): endonuclease 8-like 3 isoform X1 [K10569; EC 3.2.2.-, 4.2.99.18]
* LIG1 (125629388): DNA ligase 1 isoform X1 [K10747; EC 6.5.1.1, 6.5.1.6, 6.5.1.7]
* RFC1 (125636010): replication factor C subunit 1 isoform X1 [K10754]
* RFC2 (125623790): replication factor C subunit 2 isoform X1 [K10755]
* RFC4 (125642178): replication factor C subunit 4 isoform X1 [K10755]
* RFC5 (125622765): replication factor C subunit 5 [K10756]
* RFC3 (125635629): replication factor C subunit 3 isoform X1 [K10756]
* APEX1 (125621963): DNA-(apurinic or apyrimidinic site) endonuclease isoform X1 [K10771; EC 3.1.11.2]
* NTHL1 (125643704): endonuclease III-like protein 1 [K10773; EC 3.2.2.-, 4.2.99.18]
* LIG3 (125624023): DNA ligase 3 [K10776; EC 6.5.1.1]
* PARP2 (125622063): poly [ADP-ribose] polymerase 2 isoform X1 [K10798, K28005; EC 2.4.2.-, 2.4.2.30]
* PARP4 (125634389): protein mono-ADP-ribosyltransferase PARP4 isoform X1 [K10798; EC 2.4.2.-]
* PARP3 (125639940): protein mono-ADP-ribosyltransferase PARP3 isoform X1 [K10798; EC 2.4.2.-]
* SMUG1 (125627624): single-strand selective monofunctional uracil DNA glycosylase isoform X1 [K10800; EC 3.2.2.-]
* MBD4 (125640255): methyl-CpG-binding domain protein 4 isoform X1 [K10801; EC 3.2.2.-]
* HMGB1 (125635280): high mobility group protein B1 [K10802]
* 125625578: DNA repair protein XRCC1-like isoform X1 [K10803]
* XNDC1N (125631429): protein XNDC1N isoform X1 [K10803]
* TDP1 (125638349): tyrosyl-DNA phosphodiesterase 1 isoform X1 [K10862; EC 3.1.4.-]
* APTX (125636522): aprataxin isoform X1 [K10863; EC 3.6.1.70, 3.6.1.71, 3.6.1.72]
* ADPRS (125624619): ADP-ribosylhydrolase ARH3 isoform X1 [K11687; EC 3.2.1.143]
* TDG (125627499): G/T mismatch-specific thymine DNA glycosylase isoform X1 [K20813; EC 3.2.2.29]
* PARP1 (125633697): poly [ADP-ribose] polymerase 1 [K24070; EC 2.4.2.30]

This pathway is Base excision repair - Caretta caretta (Loggerhead turtle).
KEGG pathway ccay03410
Class: Genetic Information Processing > Replication and repair
